Bacterial secretion system - Streptomyces tendae
KEGG pathway stee03070
Organism: Streptomyces tendae (Prokaryotes > Bacteria > Actinomycetota > Streptomyces)
Derived from the reference map by orthology, which does not show that the pathway is active here.
Only part of this genome's gene assignments is listed here.
Class: Environmental Information Processing > Membrane transport

Gram-negative bacteria secrete a wide range of proteins whose functions include biogenesis of organelles, such as pilli and flagella, nutrient acquisition, virulence, and efflux of drugs and other toxins. Six distinct secretion systems have been shown to mediate protein export through the inner and outer membranes of Gram-negative bacteria. These pathways are highly conserved throughout the Gram-negative bacterial species. In Gram-positive bacteria, secreted proteins are commonly translocated across the single membrane by the Sec pathway or the two-arginine (Tat) pathway.

## Genes
  secA (F3L20_28260): preprotein translocase subunit SecA [K03070; EC 7.4.2.8]
  secD (F3L20_10295): preprotein translocase subunit SecD [K03072]
  secE (F3L20_03190): preprotein translocase subunit SecE [K03073]
  secF (F3L20_10300): preprotein translocase subunit SecF [K03074]
  secG (F3L20_23280): preprotein translocase subunit SecG [K03075]
  secY (F3L20_03450): preprotein translocase subunit SecY [K03076]
  secY (F3L20_19560): preprotein translocase subunit SecY [K03076]
  tatC (F3L20_09695): sec-independent protein translocase protein TatC [K03118]
  yajC (F3L20_10290): preprotein translocase subunit YajC [K03210]
  secD (F3L20_15495): SecD/SecF fusion protein [K12257]
